SLC2A9: predicted functional interactions
Reactome functional interaction network. Organism: Homo sapiens.

- SLC2A9 has a predicted functional interaction (classifier score) with SLC22A11 (0.88).